Solute transport > carrier-mediated transport > potassium/sodium cation transporter (HKT)
Elaeis guineensis, MapMan bin assignment (PLAZA 5.0)

Identifier: 24.2.19
Parent bin: Solute transport > carrier-mediated transport

Genes assigned to this bin (7):
- p5.00_sc00005_p0275
- p5.00_sc10576_p0001
- p5.00_sc00019_p0233
- p5.00_sc00077_p0043
- p5.00_sc00005_p0277
- p5.00_sc00005_p0276
- p5.00_sc00019_p0232
